Organism: Manihot esculenta
Source: MapMan bin assignment (MapMan store resource 540)

CAK kinase module (3):
LOC110617698, LOC110622067, LOC110630756

Core module (6):
- LOC110605606 (general transcription and DNA repair factor IIH subunit TFB2)
- LOC110609369 (general transcription and DNA repair factor IIH subunit TFB1-1)
- LOC110609453 (general transcription and DNA repair factor IIH helicase subunit XPB1)
- LOC110610107 (general transcription and DNA repair factor IIH subunit TFB4)
- LOC110613446 (general transcription factor IIH subunit 2)
- LOC110615884 (general transcription and DNA repair factor IIH helicase subunit XPD)

MapMan bin: DNA damage response > nucleotide excision repair (NER) > multi-functional TFIIh complex
Identifier: 14.6.3
Parent bin: DNA damage response > nucleotide excision repair (NER)
Child terms with annotated genes: DNA damage response > nucleotide excision repair (NER) > multi-functional TFIIh complex > CAK kinase module (3); DNA damage response > nucleotide excision repair (NER) > multi-functional TFIIh complex > core module (6)
